Target: Gpt
Organism: Rattus norvegicus (translated from human by orthology)
Identifier: P25409
Protein name: Alanine aminotransferase 1

Regulation collected from pathway and interaction resources:
1. Ppara (Peroxisome proliferator-activated receptor alpha) induces transcription of Gpt [ExTRI, NTNU.Curated; PMID 18455211]